L-isoleucine biosynthesis in Caballeronia glebae

Class: Amino-acid biosynthesis. Proteins placed by automatic annotation (unreviewed entries).

Sub-pathway: 2-oxobutanoate from L-threonine
Step 1 of 1: threonine ammonia-lyase (EC 4.3.1.19). Genes: ilvA (AWB82_00355, A0A157Z9I8)
  L-threonine = 2-oxobutanoate + NH4(+) [RHEA:22108]

Sub-pathway: L-isoleucine from 2-oxobutanoate
Step 1 of 4: acetolactate synthase (EC 2.2.1.6). Genes: AWB82_02927 (A0A158ATB6), AWB82_06628 (A0A158DDQ8), AWB82_06629 (A0A158DDX8)
  2 pyruvate + H(+) = (2S)-2-acetolactate + CO2 [RHEA:25249]
Step 2 of 4: ketol-acid reductoisomerase (NADP(+)) (EC 1.1.1.86); ketol-acid reductoisomerase [NAD(P)(+)] (EC 1.1.1.383). Genes: ilvC (AWB82_06630, A0A158DD98)
  (2R)-2,3-dihydroxy-3-methylbutanoate + NADP(+) = (2S)-2-acetolactate + NADPH + H(+) [RHEA:22068]
  (2R,3R)-2,3-dihydroxy-3-methylpentanoate + NADP(+) = (S)-2-ethyl-2-hydroxy-3-oxobutanoate + NADPH + H(+) [RHEA:13493]
Step 3 of 4: dihydroxy-acid dehydratase (EC 4.2.1.9). Genes: ilvD (AWB82_02791, A0A158AQF7), ilvD (AWB82_05358, A0A158CFT0)
  (2R,3R)-2,3-dihydroxy-3-methylpentanoate = (S)-3-methyl-2-oxopentanoate + H2O [RHEA:27694]
  (2R)-2,3-dihydroxy-3-methylbutanoate = 3-methyl-2-oxobutanoate + H2O [RHEA:24809]
Step 4 of 4: branched-chain-amino-acid transaminase (EC 2.6.1.42). Genes: ilvE (AWB82_00531, A0A157ZCD3)
  L-valine + 2-oxoglutarate = 3-methyl-2-oxobutanoate + L-glutamate [RHEA:24813]
  L-leucine + 2-oxoglutarate = 4-methyl-2-oxopentanoate + L-glutamate [RHEA:18321]
  L-isoleucine + 2-oxoglutarate = (S)-3-methyl-2-oxopentanoate + L-glutamate [RHEA:24801]
